Translation factors in Pleurocapsa PCC 7327

Genome GCF_000317025.1 (Cyanobacteriota); 12 of 21 orthologous groups present.

- SUI1, Translation initiation factor 1 (eIF-1/SUI1) (COG0023): PLE7327_RS09075 (WP_015143550.1, 115 aa)
- TufA, Translation elongation factor EF-Tu, a GTPase (COG0050): PLE7327_RS12745 (WP_015144240.1, 409 aa)
- Pth, Peptidyl-tRNA hydrolase (COG0193; EC 3.1.1.29): PLE7327_RS01560 (WP_015142102.1, 218 aa)
- PrfA, Protein chain release factor RF1 (COG0216): PLE7327_RS16885 (WP_015145013.1, 371 aa)
- Efp, Translation elongation factor P (EF-P)/translation initiation factor 5A (eIF-5A) (COG0231): PLE7327_RS21690 (WP_015145905.1, 185 aa)
- InfC, Translation initiation factor IF-3 (COG0290): PLE7327_RS07875 (WP_015143322.1, 176 aa)
- InfA, Translation initiation factor IF-1 (COG0361): PLE7327_RS16840 (WP_015145003.1, 76 aa)
- FusA, Translation elongation factor EF-G, a GTPase (COG0480): PLE7327_RS10435 (WP_015143795.1, 681 aa), PLE7327_RS12740 (WP_015144239.1, 691 aa), PLE7327_RS14640 (WP_015144588.1, 682 aa)
- InfB, Translation initiation factor IF-2, a GTPase (COG0532): PLE7327_RS15115 (WP_015144682.1, 1007 aa)
- PrfB, Protein chain release factor PrfB (COG1186): PLE7327_RS07140 (WP_041391930.1, 359 aa)
- eRF1, Peptide chain release factor 1 (eRF1) (COG1503): PLE7327_RS00690 (WP_217523290.1, 325 aa)
- PrfC, Peptide chain release factor RF-3 (COG4108): PLE7327_RS14295 (WP_015144517.1, 544 aa)
Not found in this genome: Tsf (COG0264), SUI2 (COG1093), GCD2 (COG1184), GCD7 (COG1601), TIF6 (COG1976), EFB1 (COG2092), SelB (COG3276), TEF1 (COG5256), GCD11 (COG5257)
